Amino acid metabolism > biosynthesis > shikimate family > phenylalanine and tyrosine > chorismate mutase
Schrenkiella parvula, MapMan bin assignment (PLAZA 5.0)

Identifier: 4.1.5.2.1
Parent bin: Amino acid metabolism > biosynthesis > shikimate family > phenylalanine and tyrosine

Genes assigned to this bin (3):
- Sp2g17810
- Sp5g24420
- Sp6g32600
